Pathway: ABC transporters - Levilactobacillus namurensis
KEGG pathway lna02010
Organism: Levilactobacillus namurensis (Prokaryotes > Bacteria > Bacilli > Levilactobacillus)
The steps and any description are KEGG's general ones. This genome's genes are matched to them by orthology.
Class: Environmental Information Processing > Membrane transport

The ATP-binding cassette (ABC) transporters form one of the largest known protein families, and are widespread in bacteria, archaea, and eukaryotes. They couple ATP hydrolysis to active transport of a wide variety of substrates such as ions, sugars, lipids, sterols, peptides, proteins, and drugs. The structure of a prokaryotic ABC transporter usually consists of three components; typically two integral membrane proteins each having six transmembrane segments, two peripheral proteins that bind and hydrolyze ATP, and a periplasmic (or lipoprotein) substrate-binding protein. Many of the genes for the three components form operons as in fact observed in many bacterial and archaeal genomes. On the other hand, in a typical eukaryotic ABC transporter, the membrane spanning protein and the ATP-binding protein are fused, forming a multi-domain protein with the membrane-spanning domain (MSD) and the nucleotide-binding domain (NBD).

Interactions and regulation (reference wiring, genes placed by orthology):
Orthophosphate is linked to the complex of pstB + pstA + pstC + RIN67_03510 [pstS]/RIN67_09870 [pstS] (relation type not given).
L-Glutamine is linked to the complex of RIN67_00870 [glnQ] + RIN67_00875 [glnH] (relation type not given).
Orthophosphoric monoester is linked to the complex of phnC + phnE + RIN67_00615 [phnD] (relation type not given).
Teichoic acid is linked to the complex of RIN67_09570 [tagH] + RIN67_07175 [tagG] (relation type not given).
L-Aspartate/L-Glutamate/L-Glutamine is linked to the complex of RIN67_03905 [peb1A] + RIN67_03910 [peb1B]/RIN67_03915 [peb1B] + RIN67_03900 [peb1C] (relation type not given).
Spermidine/Putrescine is linked to the complex of RIN67_03545 [potA] + RIN67_03540 [potB] + RIN67_03535 [potC] + RIN67_03530 [potD] (relation type not given).
L-Cystine is linked to the complex of RIN67_07860 [tcyB] + RIN67_07855 [tcyA] (relation type not given).
L-Arginine/L-Lysine/L-Histidine is linked to the complex of RIN67_05125 [artQ] + RIN67_05120 [artR] (relation type not given).
Betaine/Choline/L-Proline is linked to the complex of RIN67_13015 [proV] + RIN67_13010 [proW] + RIN67_13005 [proX] (relation type not given).
Betaine/Choline/L-Proline is linked to the complex of RIN67_02660 [opuA] + RIN67_11710 [opuBD]/RIN67_11720 [opuBD] + RIN67_02665 [opuC]/RIN67_11715 [opuC] (relation type not given).
D-Methionine is linked to the complex of RIN67_02845 [metN] + RIN67_02850 [metI] + RIN67_02840 [metQ] (relation type not given).
Oligopeptide is linked to the complex of RIN67_03955 [oppF] + RIN67_03950 [oppD] + RIN67_03945 [oppC] + RIN67_03940 [oppB] + RIN67_00095 [oppA] group (RIN67_00095 [oppA], RIN67_00585 [oppA], RIN67_02830 [oppA], RIN67_02890 [oppA], RIN67_03925 [oppA], RIN67_03930 [oppA], RIN67_03935 [oppA], RIN67_07845 [oppA], RIN67_12420 [oppA], RIN67_12425 [oppA]) (relation type not given).
Biotin is linked to the complex of RIN67_03665 [ecfT] group (RIN67_03665 [ecfT], RIN67_04580 [ecfT], RIN67_05975 [ecfT], RIN67_06305 [ecfT]) + RIN67_04570 [ecfA1] + RIN67_04575 [ecfA2] (relation type not given).

Genes:
RIN67_03530: ABC transporter substrate-binding protein [K11069]
RIN67_03535: ABC transporter permease [K11070]
RIN67_03540: ABC transporter permease [K11071]
RIN67_03545: ABC transporter ATP-binding protein [K11072; EC 7.6.2.11]
RIN67_13005: glycine betaine ABC transporter substrate-binding protein [K02002]
RIN67_13010: proline/glycine betaine ABC transporter permease [K02001]
RIN67_13015: glycine betaine/L-proline ABC transporter ATP-binding protein [K02000; EC 7.6.2.9]
RIN67_02665: ABC transporter permease/substrate-binding protein [K05845]
RIN67_11715: osmoprotectant ABC transporter substrate-binding protein [K05845]
RIN67_11710: ABC transporter permease [K05846]
RIN67_11720: ABC transporter permease [K05846]
RIN67_02660: ABC transporter ATP-binding protein [K05847; EC 7.6.2.9]
RIN67_03510: phosphate ABC transporter substrate-binding protein PstS family protein [K02040]
RIN67_09870: phosphate ABC transporter substrate-binding protein PstS family protein [K02040]
pstC (RIN67_03515): phosphate ABC transporter permease subunit PstC [K02037]
pstC (RIN67_09865): phosphate ABC transporter permease subunit PstC [K02037]
pstA (RIN67_03520): phosphate ABC transporter permease PstA [K02038]
pstA (RIN67_09860): phosphate ABC transporter permease PstA [K02038]
pstB (RIN67_03525): phosphate ABC transporter ATP-binding protein PstB [K02036; EC 7.3.2.1]
pstB (RIN67_09850): phosphate ABC transporter ATP-binding protein PstB [K02036; EC 7.3.2.1]
pstB (RIN67_09855): phosphate ABC transporter ATP-binding protein PstB [K02036; EC 7.3.2.1]
RIN67_00615: phosphate/phosphite/phosphonate ABC transporter substrate-binding protein [K02044]
phnE (RIN67_00600): phosphonate ABC transporter, permease protein PhnE [K02042]
phnE (RIN67_00605): phosphonate ABC transporter, permease protein PhnE [K02042]
phnC (RIN67_00610): phosphonate ABC transporter ATP-binding protein [K02041; EC 7.3.2.2]
RIN67_00875: amino acid ABC transporter substrate-binding protein/permease [K10036]
RIN67_00870: amino acid ABC transporter ATP-binding protein [K10038; EC 7.4.2.1]
RIN67_03905: transporter substrate-binding domain-containing protein [K10039]
RIN67_03910: amino acid ABC transporter permease [K10040]
RIN67_03915: amino acid ABC transporter permease [K10040]
RIN67_03900: amino acid ABC transporter ATP-binding protein [K10041; EC 7.4.2.1]
RIN67_07855: transporter substrate-binding domain-containing protein [K02424]
RIN67_07860: amino acid ABC transporter permease [K10009]
RIN67_05125: ABC transporter substrate-binding protein/permease [K17077]
RIN67_05120: amino acid ABC transporter ATP-binding protein [K23060; EC 7.4.2.1]
RIN67_02840: MetQ/NlpA family ABC transporter substrate-binding protein [K02073]
RIN67_02850: methionine ABC transporter permease [K02072]
RIN67_02845: methionine ABC transporter ATP-binding protein [K02071]
RIN67_00095: peptide ABC transporter substrate-binding protein [K15580]
RIN67_00585: peptide ABC transporter substrate-binding protein [K15580]
RIN67_02830: peptide ABC transporter substrate-binding protein [K15580]
RIN67_02890: peptide ABC transporter substrate-binding protein [K15580]
RIN67_03925: peptide ABC transporter substrate-binding protein [K15580]
RIN67_03930: peptide ABC transporter substrate-binding protein [K15580]
RIN67_03935: peptide ABC transporter substrate-binding protein [K15580]
RIN67_07845: peptide ABC transporter substrate-binding protein [K15580]
RIN67_12420: peptide ABC transporter substrate-binding protein [K15580]
RIN67_12425: peptide ABC transporter substrate-binding protein [K15580]
RIN67_03940: ABC transporter permease [K15581]
RIN67_03945: ABC transporter permease [K15582]
RIN67_03950: ABC transporter ATP-binding protein [K15583]
RIN67_03955: ATP-binding cassette domain-containing protein [K10823]
RIN67_03665: energy-coupling factor transporter transmembrane component T [K16785]
RIN67_04580: energy-coupling factor transporter transmembrane component T [K16785]
RIN67_05975: energy-coupling factor transporter transmembrane component T [K16785]
RIN67_06305: energy-coupling factor transporter transmembrane component T [K16785]
RIN67_04570: energy-coupling factor ABC transporter ATP-binding protein [K16786; EC 7.-.-.-]
RIN67_04575: energy-coupling factor ABC transporter ATP-binding protein [K16787; EC 7.-.-.-]
RIN67_07175: ABC transporter permease [K09692]
RIN67_09570: ABC transporter ATP-binding protein [K09693; EC 7.5.2.4]
RIN67_11080: ABC transporter ATP-binding protein [K16921]
RIN67_07490: ABC transporter transmembrane domain-containing protein [K18889]
RIN67_07485: ABC transporter ATP-binding protein [K18890]
RIN67_06215: ABC transporter ATP-binding protein [K18892]
RIN67_04660: ABC transporter ATP-binding protein [K18887]
RIN67_04665: ABC transporter ATP-binding protein [K18888]
cydC (RIN67_09225): thiol reductant ABC exporter subunit CydC [K16012]
cydD (RIN67_09230): thiol reductant ABC exporter subunit CydD [K16013]
RIN67_01060: ATP-binding cassette domain-containing protein [K18231]
RIN67_01160: ATP-binding cassette domain-containing protein [K19350]
